Heme O biosynthesis in Saccharicrinis fermentans DSM 9555 = JCM 21142

Class: Porphyrin-containing compound metabolism. Proteins placed by automatic annotation (unreviewed entries).

Sub-pathway: heme O from protoheme
Step 1 of 1: heme o synthase (EC 2.5.1.141). Genes: ctaB (JCM21142_31220, W7Y3J7)
  heme b + (2E,6E)-farnesyl diphosphate + H2O = Fe(II)-heme o + diphosphate [RHEA:28070]
